Tetrahydrofolate biosynthesis in Herbiconiux flava

Class: Cofactor biosynthesis. Proteins placed by automatic annotation (unreviewed entries).

Sub-pathway: 2-amino-4-hydroxy-6-hydroxymethyl-7,8-dihydropteridine diphosphate from 7,8-dihydroneopterin triphosphate
Step 3 of 4: dihydroneopterin aldolase (EC 4.1.2.25). Genes: BJ984_001340 (A0A852SMY3)
  7,8-dihydroneopterin = 6-hydroxymethyl-7,8-dihydropterin + glycolaldehyde [RHEA:10540]
Step 4 of 4: 2-amino-4-hydroxy-6-hydroxymethyldihydropteridine diphosphokinase (EC 2.7.6.3). Genes: BJ984_001341 (A0A852SN10)
  6-hydroxymethyl-7,8-dihydropterin + ATP = (7,8-dihydropterin-6-yl)methyl diphosphate + AMP + H(+) [RHEA:11412]

Sub-pathway: 7,8-dihydrofolate from 2-amino-4-hydroxy-6-hydroxymethyl-7,8-dihydropteridine diphosphate and 4-aminobenzoate
Step 1 of 2: dihydropteroate synthase (EC 2.5.1.15). Genes: BJ984_001339 (A0A852SMX9)
  (7,8-dihydropterin-6-yl)methyl diphosphate + 4-aminobenzoate = 7,8-dihydropteroate + diphosphate [RHEA:19949]

Sub-pathway: 5,6,7,8-tetrahydrofolate from 7,8-dihydrofolate
Step 1 of 1: dihydrofolate reductase (EC 1.5.1.3). Genes: BJ984_001398 (A0A852SN64)
  (6S)-5,6,7,8-tetrahydrofolate + NADP(+) = 7,8-dihydrofolate + NADPH + H(+) [RHEA:15009]

Not placed at a step:
Other members. Genes: BJ984_002285 (A0A852SQK1)
